# Clade-specific metabolism > Brassicaceae > glucosinolate biosynthesis > benzenic and indolic core structure

Organism: Arabidopsis thaliana
Source: MapMan bin assignment (MapMan store resource 532)

Clade-specific metabolism > Brassicaceae > glucosinolate biosynthesis > benzenic and indolic core structure > phenylalanine N-monooxygenase (2):
CYP79A2, CYP79A3P

Clade-specific metabolism > Brassicaceae > glucosinolate biosynthesis > benzenic and indolic core structure > tryptophan N-monooxygenase (2):
CYP79B2, CYP79B3

Clade-specific metabolism > Brassicaceae > glucosinolate biosynthesis > benzenic and indolic core structure > aldoxime oxidase (1):
CYP83B1

Clade-specific metabolism > Brassicaceae > glucosinolate biosynthesis > benzenic and indolic core structure > glutathione S-transferase (2):
GSTF10, GSTF9

Clade-specific metabolism > Brassicaceae > glucosinolate biosynthesis > benzenic and indolic core structure > S-glycosyl transferase (1):
UGT74B1

Identifier: 30.1.1.6
Parent bin: Clade-specific metabolism > Brassicaceae > glucosinolate biosynthesis
Child terms with annotated genes: Clade-specific metabolism > Brassicaceae > glucosinolate biosynthesis > benzenic and indolic core structure > phenylalanine N-monooxygenase (2); Clade-specific metabolism > Brassicaceae > glucosinolate biosynthesis > benzenic and indolic core structure > tryptophan N-monooxygenase (2); Clade-specific metabolism > Brassicaceae > glucosinolate biosynthesis > benzenic and indolic core structure > aldoxime oxidase (1); Clade-specific metabolism > Brassicaceae > glucosinolate biosynthesis > benzenic and indolic core structure > glutathione S-transferase (2); Clade-specific metabolism > Brassicaceae > glucosinolate biosynthesis > benzenic and indolic core structure > S-glycosyl transferase (1)
